Ribosome biogenesis in eukaryotes - Hirundo rustica (Barn swallow)
KEGG pathway hrt03008
Organism: Hirundo rustica (Barn swallow) (Eukaryotes > Animals > Birds > Passeriformes)
Genes are placed on KEGG's reference pathway by orthology. The organism may not use every step.
Class: Genetic Information Processing > Translation

Ribosomes are the cellular factories responsible for making proteins. In eukaryotes, ribosome biogenesis involves the production and correct assembly of four rRNAs and about 80 ribosomal proteins. It requires hundreds of factors not present in the mature particle. In the absence of these proteins, ribosome biogenesis is stalled and cell growth is terminated even under optimal growth conditions. The primary pre-rRNA transcript is assembled into the 90S pre-ribosome, which contains both 40S and 60S assembly factors. Within this complex, the pre-rRNA is cleaved. pre-60S ribosomes are subjected to several sequential processing steps in the nucleoplasm involving numerous assembly intermediates before it is exported to the cytoplasm and matured into the 60S ribosomal subunit. The pre-40S ribosome is matured to the small ribosomal subunit in the cytoplasm by cleavage.

## Genes
- POP1 (120763415): ribonucleases P/MRP protein subunit POP1 isoform X1 [K01164; EC 3.1.26.5]
- CSNK2A2 (120757703): casein kinase II subunit alpha' [K03097; EC 2.7.11.1]
- CSNK2A1 (120760074): casein kinase II subunit alpha [K03097; EC 2.7.11.1]
- EIF6 (120759949): eukaryotic translation initiation factor 6 [K03264]
- POP5 (120760718): ribonuclease P/MRP protein subunit POP5 [K03537; EC 3.1.26.5]
- POP4 (120757676): ribonuclease P protein subunit p29 isoform X1 [K03538; EC 3.1.26.5]
- RPP30 (120755988): ribonuclease P protein subunit p30 [K03539; EC 3.1.26.5]
- DROSHA (120753015): ribonuclease 3 isoform X1 [K03685; EC 3.1.26.3]
- GTPBP4 (120750878): GTP-binding protein 4 [K06943]
- RIOK1 (120752512): serine/threonine-protein kinase RIO1 [K07178; EC 2.7.11.1]
- RIOK2 (120765871): serine/threonine-protein kinase RIO2 [K07179; EC 2.7.11.1]
- NMD3 (120757395): 60S ribosomal export protein NMD3 [K07562]
- RAN (120760648): GTP-binding nuclear protein Ran [K07936]
- RCL1 (120765289): RNA 3'-terminal phosphate cyclase-like protein [K11108]
- GAR1 (120753039): H/ACA ribonucleoprotein complex subunit 1 [K11128]
- NHP2 (120759086): H/ACA ribonucleoprotein complex subunit 2 [K11129]
- NOP10 (120747590): LOW QUALITY PROTEIN: H/ACA ribonucleoprotein complex subunit 3 [K11130]
- DKC1 (120761948): H/ACA ribonucleoprotein complex subunit DKC1 [K11131; EC 5.4.99.-]
- NOB1 (120757627): RNA-binding protein NOB1 [K11883]
- XRN1 (120757041): 5'-3' exoribonuclease 1 isoform X1 [K12618; EC 3.1.13.-]
- XRN2 (120750202): 5'-3' exoribonuclease 2 isoform X1 [K12619; EC 3.1.13.-]
- SNU13 (120752223): NHP2-like protein 1 [K12845]
- REXO2 (120762668): oligoribonuclease, mitochondrial [K13288; EC 3.1.-.-]
- NXT2 (120762112): NTF2-related export protein 2 isoform X1 [K14285]
- XPO1 (120751001): exportin-1 isoform X1 [K14290]
- NAT10 (120754152): RNA cytidine acetyltransferase [K14521; EC 2.3.1.-]
- RPP38 (120755083): ribonuclease P protein subunit p38 [K14523; EC 3.1.26.5]
- RPP25 (120758772): ribonuclease P protein subunit p25 isoform X1 [K14525; EC 3.1.26.5]
- POP7 (131378789): ribonuclease P protein subunit p20 [K14527; EC 3.1.26.5]
- RPP40 (120762715): ribonuclease P protein subunit p40 [K14530; EC 3.1.26.5]
- ENOSF1 (131378502): LOW QUALITY PROTEIN: mitochondrial enolase superfamily member 1 [K14530; EC 3.1.26.5]
- EFL1 (120758880): elongation factor-like GTPase 1 [K14536; EC 3.6.5.-]
- GNL2 (120763230): nucleolar GTP-binding protein 2 [K14537]
- GNL3 (120758463): guanine nucleotide-binding protein-like 3 [K14538]
- LSG1 (120757353): large subunit GTPase 1 homolog [K14539; EC 3.6.1.-]
- NOL6 (120765869): nucleolar protein 6 [K14544]
- RRP7A (120751584): ribosomal RNA-processing protein 7 homolog A [K14545]
- WDR43 (120751314): LOW QUALITY PROTEIN: WD repeat-containing protein 43 [K14546]
- UTP4 (120757671): U3 small nucleolar RNA-associated protein 4 homolog [K14548]
- UTP15 (120765862): U3 small nucleolar RNA-associated protein 15 homolog isoform X1 [K14549]
- HEATR1 (120750553): HEAT repeat-containing protein 1 [K14550]
- WDR75 (120755330): WD repeat-containing protein 75 isoform X1 [K14552]
- UTP18 (120761013): U3 small nucleolar RNA-associated protein 18 homolog [K14553]
- WDR36 (120765396): WD repeat-containing protein 36 [K14554]
- TBL3 (120759599): transducin beta-like protein 3 [K14555]
- WDR3 (120749208): WD repeat-containing protein 3 [K14556]
- UTP6 (120761080): U3 small nucleolar RNA-associated protein 6 homolog [K14557]
- PWP2 (120748571): periodic tryptophan protein 2 homolog [K14558]
- MPHOSPH10 (120758641): U3 small nucleolar ribonucleoprotein protein MPP10 [K14559]
- IMP3 (120750940): U3 small nucleolar ribonucleoprotein protein IMP3 [K14560]
- IMP4 (120748216): U3 small nucleolar ribonucleoprotein protein IMP4 [K14561]
- TCOF1 (120759185): treacle protein isoform X1 [K14562]
- NOP56 (120752608): nucleolar protein 56 [K14564]
- NOP58 (120755317): nucleolar protein 58 [K14565]
- FCF1 (120753620): rRNA-processing protein FCF1 homolog [K14566]
- 120748225: LOW QUALITY PROTEIN: U3 small nucleolar RNA-associated protein 14 homolog C-like [K14567]
- UTP14A (120761932): U3 small nucleolar RNA-associated protein 14 homolog A [K14567]
- EMG1 (120748716): ribosomal RNA small subunit methyltransferase NEP1 [K14568; EC 2.1.1.260]
- BMS1 (120756006): ribosome biogenesis protein BMS1 homolog [K14569]
- REXO5 (120759846): RNA exonuclease 5 [K14570; EC 3.1.-.-]
- REXO1 (120763503): RNA exonuclease 1 homolog [K14570; EC 3.1.-.-]
- NVL (120751036): nuclear valosin-containing protein-like isoform X1 [K14571]
- MDN1 (120750075): midasin [K14572]
- SBDS (120761431): ribosome maturation protein SBDS [K14574]
- AFG2A (120752521): ATPase family gene 2 protein homolog A [K14575]
- AK6 (120765411): adenylate kinase isoenzyme 6 [K18532; EC 2.7.4.3]
